A KEGG organism pathway
Organism: Arvicola amphibius (Eurasian water vole) (Eukaryotes > Animals > Mammals > Rodents)
Derived from the reference map by orthology, which does not show that the pathway is active here.

## Genes
  St3gal2 (119801682): CMP-N-acetylneuraminate-beta-galactosamide- alpha-2,3-sialyltransferase 2 [K03368; EC 2.4.3.2, 2.4.3.4]
  Chst4 (119802169): carbohydrate sulfotransferase 4 [K04746; EC 2.8.2.-]
  Chst6 (119802315): carbohydrate sulfotransferase 6 [K09671; EC 2.8.2.-]
  Chst2 (119809796): carbohydrate sulfotransferase 2 [K04745; EC 2.8.2.-]
  B3gnt2 (119814622): N-acetyllactosaminide beta-1,3-N-acetylglucosaminyltransferase 2 [K00741; EC 2.4.1.149]
  Chst1 (119814916): carbohydrate sulfotransferase 1 [K01022; EC 2.8.2.21]
  St3gal3 (119816101): CMP-N-acetylneuraminate-beta-1,4-galactoside alpha-2,3-sialyltransferase isoform X1 [K00781; EC 2.4.3.6]
  B4galt2 (119816903): beta-1,4-galactosyltransferase 2 isoform X1 [K07967; EC 2.4.1.22, 2.4.1.90, 2.4.1.38, 2.4.1.-]
  Fut8 (119819583): alpha-(1,6)-fucosyltransferase [K00717; EC 2.4.1.68]
  B3gnt7 (119821384): UDP-GlcNAc:betaGal beta-1,3-N-acetylglucosaminyltransferase 7 [K09664; EC 2.4.1.-]
  St3gal1 (119822368): CMP-N-acetylneuraminate-beta-galactosamide- alpha-2,3-sialyltransferase 1 [K00780; EC 2.4.3.2, 2.4.3.4]
  B4galt4 (119824226): LOW QUALITY PROTEIN: beta-1,4-galactosyltransferase 4 [K07969; EC 2.4.1.90, 2.4.1.275, 2.4.1.-]
  B4galt1 (119826215): beta-1,4-galactosyltransferase 1 [K07966; EC 2.4.1.22, 2.4.1.90, 2.4.1.38, 2.4.1.-]
  B4galt3 (119827977): beta-1,4-galactosyltransferase 3 [K07968; EC 2.4.1.90, 2.4.1.38, 2.4.1.-]

This pathway is Glycosaminoglycan biosynthesis - keratan sulfate - Arvicola amphibius (Eurasian water vole).
KEGG pathway aamp00533
Class: Metabolism > Glycan biosynthesis and metabolism

Keratan sulfate (KS) is a glycosaminoglycan with the basic disaccharide unit of N-acetyllactosamine, Gal(b1-4)GlcNAc(b1-3), with sulfate esters at C-6 of GlcNAc and Gal residues. There are two types of KS distinguished by the protein linkage: type I for N-linked via the N-glycan core structure and type II for O-linked via the O-glycan core 2 structure.

## Related pathways
  N-Glycan biosynthesis; Mucin type O-glycan biosynthesis
